Nitrate reduction (assimilation) in Acinetobacter pittii PHEA-2

Class: Nitrogen metabolism. Proteins placed by automatic annotation (unreviewed entries).

Other members. Genes: nasB (BDGL_001493, F0KGH0)
